A KEGG organism pathway
Organism: Streptomyces rectiverticillatus (Prokaryotes > Bacteria > Actinomycetota > Streptomyces)
Derived from the reference map by orthology, which does not show that the pathway is active here.

## Reaction sequence 1
1) Ammonia => L-Glutamine. ATP + L-Glutamate + Ammonia <=> ADP + Orthophosphate + L-Glutamine (R00253, EC 6.3.1.2). Catalysed by glutamine synthetase: FGW37_02420, FGW37_06580, glnA (FGW37_09260), glnA (FGW37_09455), FGW37_32100.
2) L-Glutamine => Carbamoyl phosphate. 2 ATP + L-Glutamine + HCO3- + H2O <=> 2 ADP + Orthophosphate + L-Glutamate + Carbamoyl phosphate (R00575, EC 6.3.5.5). Catalysed by carbamoyl-phosphate synthase large subunit: carB (FGW37_05915); carbamoyl-phosphate synthase small subunit: carA (FGW37_05920).
3) Carbamoyl phosphate => L-Citrulline. Carbamoyl phosphate + L-Ornithine <=> Orthophosphate + L-Citrulline (R01398, EC 2.1.3.3). Catalysed by ornithine carbamoyltransferase: argF (FGW37_25100), argF (FGW37_26155).
4) L-Citrulline => N-(L-Arginino)succinate. ATP + L-Citrulline + L-Aspartate <=> AMP + Diphosphate + N-(L-Arginino)succinate (R01954, EC 6.3.4.5). Catalysed by argininosuccinate synthase: FGW37_06375.
5) N-(L-Arginino)succinate => L-Arginine. N-(L-Arginino)succinate <=> Fumarate + L-Arginine (R01086, EC 4.3.2.1). Catalysed by argininosuccinate lyase: argH (FGW37_06370).
6) L-Arginine => CO2 + Ammonia. L-Arginine + 2 H2O <=> L-Ornithine + CO2 + 2 Ammonia (R13308, EC 3.5.3.27). Catalysed by arginine dihydrolase: FGW37_09690.

## Reaction sequence 2
1) L-Glutamate => N-Acetyl-L-glutamate. Acetyl-CoA + L-Glutamate <=> CoA + N-Acetyl-L-glutamate (R00259, EC 2.3.1.1). Catalysed by amino-acid N-acetyltransferase: FGW37_18485; glutamate N-acetyltransferase / amino-acid N-acetyltransferase: argJ (FGW37_06405), argJ (FGW37_29580); N-acetylglutamate synthase: FGW37_21370.
2) N-Acetyl-L-glutamate => N-Acetyl-L-glutamate 5-phosphate. ATP + N-Acetyl-L-glutamate <=> ADP + N-Acetyl-L-glutamate 5-phosphate (R02649, EC 2.7.2.8). Catalysed by acetylglutamate kinase: argB (FGW37_06400), argB (FGW37_29585).
3) N-Acetyl-L-glutamate 5-phosphate => N-Acetyl-L-glutamate 5-semialdehyde. N-Acetyl-L-glutamate 5-semialdehyde + Orthophosphate + NADP+ <=> N-Acetyl-L-glutamate 5-phosphate + NADPH + H+ (R03443, EC 1.2.1.38). Catalysed by N-acetyl-gamma-glutamyl-phosphate reductase: FGW37_06410, FGW37_29575.
4) N-Acetyl-L-glutamate 5-semialdehyde => N-Acetylornithine. N-Acetylornithine + 2-Oxoglutarate <=> N-Acetyl-L-glutamate 5-semialdehyde + L-Glutamate (R02283, EC 2.6.1.11). Catalysed by acetylornithine/N-succinyldiaminopimelate aminotransferase: FGW37_06395, FGW37_29590.
5) N-Acetylornithine <=> L-Ornithine. N-Acetylornithine + L-Glutamate <=> L-Ornithine + N-Acetyl-L-glutamate (R02282, EC 2.3.1.35). Catalysed by glutamate N-acetyltransferase / amino-acid N-acetyltransferase: argJ.

## Further reactions
L-Glutamate <=> Ammonia. L-Glutamate + NAD+ + H2O <=> 2-Oxoglutarate + Ammonia + NADH + H+ (R00243, EC 1.4.1.2). Catalysed by glutamate dehydrogenase: FGW37_12465.
L-Arginine <=> L-Citrulline. L-Arginine + H2O <=> L-Citrulline + Ammonia (R00552, EC 3.5.3.6). Catalysed by arginine deiminase: FGW37_25105.
L-Arginine <=> L-Citrulline. 2 L-Arginine + 3 Reduced flavodoxin + 4 Oxygen <=> 2 L-Citrulline + 2 Nitric oxide + 3 Oxidized flavodoxin + 4 H2O (R11711, EC 1.14.14.47). Catalysed by nitric-oxide synthase, bacterial: FGW37_30405.
L-Glutamine => Ammonia. L-Glutamine + H2O <=> L-Glutamate + Ammonia (R00256, EC 3.5.1.2, 6.3.5.5). Catalysed by glutaminase: FGW37_22040; carbamoyl-phosphate synthase large subunit: carB; carbamoyl-phosphate synthase small subunit: carA; phosphoribosylformylglycinamidine synthase subunit PurQ / glutaminase: purQ (FGW37_15265).
Urea => Ammonia + HCO3-. Urea + 2 H2O <=> HCO3- + 2 Ammonia (R13420, EC 3.5.1.5). Catalysed by urease subunit alpha: FGW37_04005; urease subunit beta: FGW37_04010; urease subunit gamma: FGW37_04015.
2-Oxoglutarate => L-Glutamate. L-Alanine + 2-Oxoglutarate <=> Pyruvate + L-Glutamate (R00258, EC 2.6.1.2). Catalysed by alanine-synthesizing transaminase: FGW37_20810.
2-Oxoglutarate => L-Glutamate. L-Aspartate + 2-Oxoglutarate <=> Oxaloacetate + L-Glutamate (R00355, EC 2.6.1.1). Catalysed by aspartate aminotransferase: FGW37_14345, FGW37_26145, FGW37_26630.

## Compounds on the reference map, across all species
CO2; Ammonia; L-Glutamate; 2-Oxoglutarate; L-Aspartate; L-Arginine; L-Glutamine; L-Ornithine; Urea; Fumarate; Carbamoyl phosphate; HCO3-; L-Citrulline; N-Acetylornithine; N-Acetyl-L-glutamate; Urea-1-carboxylate; N-Acetyl-L-glutamate 5-semialdehyde; N-(L-Arginino)succinate; N-Acetyl-L-glutamate 5-phosphate; N-Acetyl-L-citrulline; LysW-L-glutamate; LysW-L-glutamyl 5-phosphate; LysW-L-glutamate 5-semialdehyde; LysW-L-ornithine

This pathway is Arginine biosynthesis - Streptomyces rectiverticillatus.
KEGG pathway srk00220
Class: Metabolism > Amino acid metabolism

## Modules complete in this genome
Ornithine biosynthesis, glutamate => ornithine (M00028)
Arginine biosynthesis, ornithine => arginine (M00844)
Ornithine-ammonia cycle (M00978)

## Related pathways
Citrate cycle (TCA cycle); Pyrimidine metabolism; Alanine, aspartate and glutamate metabolism; Arginine and proline metabolism; D-Amino acid metabolism; Nitrogen metabolism
